One subsystem of AGORA2 Clostridium pasteurianum BC1, a genome-scale metabolic model of Clostridium pasteurianum BC1, version 2.01: 52 reactions and 33 genes.

reaction | equation | compartment | EC | gene rule | PMID
2,3-Cyclic UMP 3-nucleotidohydrolase | 2,3-cyclic UMP(1-) + H2O => 3-UMP(2-) + H+ | cytosol | 3.1.4.16 | CLOPA_RS22625 | -
2,3-Cyclic CMP 3-nucleotidohydrolase | 2,3-Cyclic CMP + H2O => 3-cmp + H+ | cytosol | 3.1.4.16 | CLOPA_RS22625 | -
2,3-Cyclic AMP 3-nucleotidohydrolase | 2,3-Cyclic AMP + H2O => 3-AMP(2-) + H+ | cytosol | 3.1.4.16 | CLOPA_RS22625 | -
2,3-Cyclic GMP 3-nucleotidohydrolase | 2,3-Cyclic GMP + H2O => 3-GMP + H+ | cytosol | 3.1.4.16 | CLOPA_RS22625 | -
Adenylate Kinase | AMP + ATP <=> 2 ADP | cytosol | 2.7.4.3 | CLOPA_RS21190 | -
Adenylate Cyclase | ATP => 3,5-cyclic AMP(1-) + Diphosphate | cytosol | 4.6.1.1 | CLOPA_RS05930 or CLOPA_RS05930 | -
ADPribose Diphosphatase | ADPribose + H2O => AMP + 2 H+ + alpha-D-Ribose 5-phosphate | cytosol | 3.6.1.13 | CLOPA_RS04445 or CLOPA_RS12850 | -
Adenylosuccinate Synthase | L-aspartate + GTP + IMP => N6-(1,2-Dicarboxyethyl)-AMP + GDP + 2 H+ + phosphate | cytosol | 6.3.4.4 | CLOPA_RS22840 | -
3, 5-Bisphosphate Nucleotidase | H2O + adenosine 3,5-bismonophosphate(4-) => AMP + phosphate | cytosol | 3.1.3.7, 3.1.3.97 | - | -
Cytidylate Kinase (CMP) | ATP + CMP <=> ADP + CDP | cytosol | 2.7.4.14, 2.7.4.25 | CLOPA_RS12605 | -
Nucleoside-Diphosphate Kinase (ATP:CDP) | ATP + CDP <=> ADP + CTP | cytosol | 2.7.4.6 | CLOPA_RS15740 | -
dCTP deaminase | CTP + H2O + H+ => Ammonium + UTP | cytosol | 3.5.4.13 | CLOPA_RS11090 | -
CTP Synthase (NH3) | ATP + Ammonium + UTP => ADP + CTP + 2 H+ + phosphate | cytosol | 6.3.4.2 | CLOPA_RS01795 | -
ribonucleoside-triphosphate reductase (CTP) | CTP + Reduced thioredoxin => dCTP + H2O + Oxidized thioredoxin | cytosol | 1.17.4.2 | CLOPA_RS01315 | -
dCTP deaminase | dCTP + H2O + H+ => dUTP + Ammonium | cytosol | 3.5.4.13 | CLOPA_RS11090 | -
Nucleoside-Diphosphate Kinase (ATP:dUDP) | ATP + dUDP <=> ADP + dUTP | cytosol | 2.7.4.6 | CLOPA_RS15740 | -
Nucleoside-Diphosphate Kinase (ATP:dCDP) | ATP + dCDP <=> ADP + dCTP | cytosol | 2.7.4.6 | CLOPA_RS15740 | -
Nucleoside-Diphosphate Kinase (ATP:UDP) | ATP + UDP <=> ADP + UTP | cytosol | 2.7.4.6 | CLOPA_RS15740 | -
ribonucleoside-triphosphate reductase (UTP) | Reduced thioredoxin + UTP => dUTP + H2O + Oxidized thioredoxin | cytosol | 1.17.4.2 | CLOPA_RS01315 | -
Cytidylate Kinase (dCMP) | ATP + dCMP <=> ADP + dCDP | cytosol | 2.7.4.13, 2.7.4.14, 2.7.4.25 | CLOPA_RS12605 | -
Deoxyguanylate Kinase (dGMP:ATP) | ATP + dGMP <=> ADP + dGDP | cytosol | 2.7.4.12, 2.7.4.13, 2.7.4.8 | CLOPA_RS11540 or CLOPA_RS08755 or CLOPA_RS00915 | -
Nucleoside-Diphosphate Kinase (ATP:dGDP) | ATP + dGDP <=> ADP + dGTP | cytosol | 2.7.4.6 | CLOPA_RS15740 | -
Nucleoside triphosphate tripolyhydrolase | dGTP + H2O => Deoxyguanosine + triphosphate(5-) | cytosol | 3.1.5.1 | CLOPA_RS10455 | -
adenylate kinase (Inorganic triphosphate) | AMP + triphosphate(5-) <=> ADP + Diphosphate | cytosol | 2.7.4.3 | CLOPA_RS21190 | -
Deoxyuridine Kinase (ATP:Deoxyuridine) | ATP + Deoxyuridine => ADP + dUMP + H+ | cytosol | 2.7.1.145, 2.7.1.21 | CLOPA_RS01820 | -
Thymidylate Synthase | dUMP + 5,10-Methylenetetrahydrofolate => 7,8-Dihydrofolate + dTMP | cytosol | 2.1.1.45 | CLOPA_RS11115 | -
DTMP Kinase | ATP + dTMP => ADP + dTDP | cytosol | 2.7.4.12, 2.7.4.13, 2.7.4.9 | - | -
Nucleoside-Diphosphate Kinase (ATP:dTDP) | ATP + dTDP <=> ADP + dTTP | cytosol | 2.7.4.6 | CLOPA_RS15740 | -
Deoxyuridine Phosphorylase | Deoxyuridine + phosphate <=> 2-Deoxy-D-ribose 1-phosphate + uracil | cytosol | 2.4.2.1, 2.4.2.2, 2.4.2.3, 2.4.2.4 | (CLOPA_RS12825 or CLOPA_RS12820 or CLOPA_RS02400) or CLOPA_RS12815 | -
Guanylate Kinase (GMP:ATP) | ATP + GMP <=> ADP + GDP | cytosol | 2.7.4.8 | CLOPA_RS11540 or CLOPA_RS00915 or CLOPA_RS08755 | -
IMP Dehydrogenase | H2O + IMP + NAD+ => H+ + NADH + Xanthosine 5-phosphate | cytosol | 1.1.1.205 | CLOPA_RS02020 or CLOPA_RS06820 | -
5-Nucleotidase (XMP) | H2O + Xanthosine 5-phosphate => phosphate + xanthosine | cytosol | 3.1.3.5 | CLOPA_RS17295 or CLOPA_RS18325 | -
Purine-Nucleoside Phosphorylase (Xanthosine) | phosphate + xanthosine <=> alpha-D-Ribose 1-phosphate + Xanthine | cytosol | 2.4.2.-, 2.4.2.1 | CLOPA_RS12820 or CLOPA_RS02400 or CLOPA_RS12825 | -
Purine-Nucleoside Phosphorylase (Adenosine) | Adenosine + phosphate <=> Adenine + alpha-D-Ribose 1-phosphate | cytosol | 2.4.2.1 | CLOPA_RS12820 or CLOPA_RS02400 or CLOPA_RS12825 | -
adenine deaminase | Adenine + H2O + H+ => Hypoxanthine + Ammonium | cytosol | 3.5.4.2 | CLOPA_RS19315 | -
hypoxanthine dehydrogenase | H2O + Hypoxanthine + NAD+ => H+ + NADH + Xanthine | cytosol | 1.17.1.4 | (CLOPA_RS01960 or CLOPA_RS02090) or CLOPA_RS02100 or (CLOPA_RS02095 or CLOPA_RS01960) | -
Nucleoside-Diphosphate Kinase (ATP:GDP) | ATP + GDP <=> ADP + GTP | cytosol | 2.7.4.6 | CLOPA_RS15740 | -
5-Nucleotidase (dAMP) | dAMP(2-) + H2O => 2-deoxyadenosine + phosphate | cytosol | 3.1.3.5, 3.1.3.89 | CLOPA_RS17295 or CLOPA_RS18325 | -
5-Nucleotidase (AMP) | AMP + H2O => Adenosine + phosphate | cytosol | 3.1.3.5 | CLOPA_RS18325 or CLOPA_RS17295 | -
5-Nucleotidase (dGMP) | dGMP + H2O => Deoxyguanosine + phosphate | cytosol | 3.1.3.5, 3.1.3.89 | CLOPA_RS17295 or CLOPA_RS18325 | -
5-Nucleotidase (GMP) | GMP + H2O => Guanosine + phosphate | cytosol | 3.1.3.5 | CLOPA_RS17295 or CLOPA_RS18325 | -
ribonucleoside-triphosphate reductase (ATP) | ATP + Reduced thioredoxin => dATP + H2O + Oxidized thioredoxin | cytosol | 1.17.4.2 | CLOPA_RS01315 | -
guanylate kinase (GMPdATP) | dATP + GMP <=> dADP + GDP | cytosol | 2.7.4.8 | CLOPA_RS08755 or CLOPA_RS00915 or CLOPA_RS11540 | -
Nucleoside-Diphosphate Kinase (ATP:dADP) | ATP + dADP <=> ADP + dATP | cytosol | 2.7.4.6 | CLOPA_RS15740 | -
ATP:AMP Phosphotransferase Ec:2.7.4.11 | ATP + dAMP(2-) <=> ADP + dADP | cytosol | 2.7.4.11 | CLOPA_RS21190 | -
ribonucleoside-triphosphate reductase (GTP) | GTP + Reduced thioredoxin => dGTP + H2O + Oxidized thioredoxin | cytosol | 1.17.4.2 | CLOPA_RS01315 | -
Sulfate Adenylyltransferase | ATP + H+ + sulfate => 5-adenylyl sulfate(2-) + Diphosphate | cytosol | 2.7.7.4 | CLOPA_RS20455 or CLOPA_RS20450 | -
Adenylyl-Sulfate Kinase | 5-adenylyl sulfate(2-) + ATP => ADP + H+ + Phosphoadenosine phosphosulfate | cytosol | 2.7.1.25 | CLOPA_RS20450 or CLOPA_RS20485 | -
Thymidine Kinase (ATP:Thymidine) | ATP + Thymidine => ADP + dTMP + H+ | cytosol | 2.7.1.145, 2.7.1.21 | CLOPA_RS01820 | -
UMP Kinase | ATP + UMP <=> ADP + UDP | cytosol | 2.7.4.14, 2.7.4.22, 2.7.4.4 | - | -
ITPcytidine 5-phosphotransferase | Cytidine + ITP(3-) => CMP + H+ + IDP(3-) | cytosol | 2.7.4.14 | CLOPA_RS12605 | -
Nucleoside-Diphosphate Kinase (ATP:IDP) | ATP + IDP(3-) <=> ADP + ITP(3-) | cytosol | 2.7.4.6 | CLOPA_RS15740 | -

Subsystem: Nucleotide interconversion